Organism: Cellulomonas gelida. Proteins placed by automatic annotation (unreviewed entries).

Sub-pathway: (R)-pantoate from 3-methyl-2-oxobutanoate
Step 1 of 2: 3-methyl-2-oxobutanoate hydroxymethyltransferase (EC 2.1.2.11). Genes: panB (CGE01nite_26800, A0A4Y3KLY4)
  (6R)-5,10-methylene-5,6,7,8-tetrahydrofolate + 3-methyl-2-oxobutanoate + H2O = 2-dehydropantoate + (6S)-5,6,7,8-tetrahydrofolate [RHEA:11824]

Sub-pathway: beta-alanine from L-aspartate
Step 1 of 1: aspartate 1-decarboxylase (EC 4.1.1.11). Genes: panD (CGE01nite_18120, A0A4Y3KJG9)
  L-aspartate + H(+) = beta-alanine + CO2 [RHEA:19497]

Sub-pathway: (R)-pantothenate from (R)-pantoate and beta-alanine
Step 1 of 1: pantoate--beta-alanine ligase (AMP-forming) (EC 6.3.2.1). Genes: panC (CGE01nite_18110, A0A4Y3KNN2)
  (R)-pantoate + beta-alanine + ATP = (R)-pantothenate + AMP + diphosphate + H(+) [RHEA:10912]

Pathway: (R)-pantothenate biosynthesis (cofactor biosynthesis) in Cellulomonas gelida.
